Glyoxylate Metabolism in Pseudomonas syringae pv tomato str DC3000
Subsystem of EMBL GEMs Pseudomonas syringae pv tomato str DC3000, a genome-scale metabolic model of Pseudomonas syringae pv tomato str DC3000. It holds 3 reactions and 3 genes.
The model file names no subsystems; reactions are grouped by the subsystem or pathway that their identifiers have in BiGG, VMH, KEGG or MetaCyc, so a group may be only a fragment of its pathway.

- ATP + (R)-Glycerate → 3-Phospho-D-glycerate + ADP + H+ in the cytosol. Glycerate kinase (EC 2.7.1.31), encoded by NP_793063.1.
- Glyoxylate + H+ + Nicotinamide adenine dinucleotide - reduced → Glycolate + Nicotinamide adenine dinucleotide in the cytosol. Glycolate dehydrogenase (NAD) (EC 1.1.1.79), encoded by NP_790109.1 or NP_792248.1.
- Glyoxylate + H+ + Nicotinamide adenine dinucleotide phosphate - reduced → Glycolate + Nicotinamide adenine dinucleotide phosphate in the cytosol. Glycolate dehydrogenase (NADP) (EC 1.1.1.79), encoded by NP_790109.1 or NP_792248.1.

Genes: NP_793063.1, NP_790109.1, NP_792248.1